Hexose metabolism in Propionibacterium cyclohexanicum

Class: Carbohydrate metabolism. Proteins placed by automatic annotation (unreviewed entries).

Member: aldose 1-epimerase (EC 5.1.3.3). Genes: SAMN05443377_11955 (A0A1H9T806)
  alpha-D-glucose = beta-D-glucose [RHEA:10264]
